Vradi05g05160 targets
Vigna radiata, PlantRegMap

Method: promoter motif matches that lie in conserved elements or pass the FunTFBS conservation filter

Targets with a functional binding site (FunTFBS) (20):
Vradi04g02440, Vradi11g08990, Vradi0332s00180, Vradi06g13110, Vradi02g06110, Vradi03g05200, Vradi08g01240, Vradi0048s00430, Vradi08g16500, Vradi06g15010, Vradi02g00980, Vradi04g02780, Vradi07g27840, Vradi08g09590, Vradi08g23000, Vradi09g04800, Vradi08g19420, Vradi07g05970, Vradi06g02170, Vradi01g05310

Targets with a motif in a conserved element (45):
Vradi0086s00470, Vradi0111s00180, Vradi01g04950, Vradi01g06570, Vradi01g08290, Vradi01g09580, Vradi0228s00070, Vradi0259s00030, Vradi02g04590, Vradi02g04820, Vradi02g04910, Vradi02g12220, Vradi02g13290, Vradi02g14330, Vradi0363s00160, Vradi0380s00050, Vradi03g03560, Vradi03g06220, Vradi03g06700, Vradi04g11560, Vradi05g13010, Vradi05g15850, Vradi05g15860, Vradi05g16110, Vradi05g17920,
Vradi05g18300, Vradi06g16050, Vradi07g09050, Vradi07g15210, Vradi07g21390, Vradi07g23100, Vradi07g25940, Vradi07g26390, Vradi07g27010, Vradi07g27990, Vradi07g29690, Vradi08g01600, Vradi08g01650, Vradi08g07640, Vradi09g05660, Vradi09g07690, Vradi10g10400, Vradi10g11820, Vradi11g01710, Vradi11g12650
